Organism: Aspergillus hiratsukae. Proteins placed by automatic annotation (unreviewed entries).

Member: D-xylose reductase (NADPH) (EC 1.1.1.431); D-xylose reductase [NAD(P)H] (EC 1.1.1.307); D-xylose reductase (NADH) (EC 1.1.1.430). Genes: CNMCM5793_005671 (A0A8H6P4K1)
  xylitol + NADP(+) = D-xylose + NADPH + H(+) [RHEA:27445]
  xylitol + NAD(+) = D-xylose + NADH + H(+) [RHEA:27441]

Pathway: D-xylose degradation (carbohydrate metabolism) in Aspergillus hiratsukae.
